Organism: Yoonia vestfoldensis. Proteins placed by automatic annotation (unreviewed entries).

Other members. Genes: uao (LOKVESSMR4R_00356, A0A1Y0E7X1)

Pathway: urate degradation (purine metabolism) in Yoonia vestfoldensis.
